MapMan bin: Cell wall organisation > pectin > modification and degradation > polygalacturonase activities > polygalacturonase (QRT2)
Species: Oryza brachyantha
Database: MapMan bin assignment (PLAZA 5.0)
Identifier: 21.3.5.1.1
Parent bin: Cell wall organisation > pectin > modification and degradation > polygalacturonase activities

Genes assigned to this bin (4):
- LOC102705334 (polygalacturonase-like)
- OB0053G10080
- LOC102713098 (polygalacturonase-like)
- LOC102714204 (polygalacturonase-like)
